Fatty acid synthesis in Bacillus megaterium DSM319 (part 1 of 2)
Subsystem of AGORA2 Bacillus megaterium DSM319, a genome-scale metabolic model of Bacillus megaterium DSM319, version 2.01. It holds 149 reactions and 31 genes.

1. 3-oxoacyl-[acyl-carrier-protein] synthase (n-C12:1), EC 2.3.1.41
   cis-dec-3-enoyl-[acyl-carrier protein] (n-C10:1) + H+ + Malonyl-[acyl-carrier protein] -> 3-oxo-cis-dodec-5-enoyl-[acyl-carrier protein] + acyl carrier protein + CO2  (cytosol)

2. 3-oxoacyl-[acyl-carrier-protein] synthase (n-C16:1), EC 2.3.1.41
   H+ + Malonyl-[acyl-carrier protein] + cis-tetradec-7-enoyl-[acyl-carrier protein] (n-C14:1) -> 3-oxo-cis-palm-9-eoyl-[acyl-carrier protein] + acyl carrier protein + CO2  (cytosol)

3. 3-oxoacyl-[acyl-carrier-protein] synthase (n-C18:1), EC 2.3.1.41
   H+ + cis-hexadec-9-enoyl-[acyl-carrier protein] (n-C16:1) + Malonyl-[acyl-carrier protein] -> 3-oxo-cis-vacc-11-enoyl-[acyl-carrier protein] + acyl carrier protein + CO2  (cytosol)

4. 2-methylpropionyl-ACPmalonyl-[acyl-carrier-protein] C-acyltransferase (decarboxylating), EC 2.3.1.41
   2-methylpropionyl-ACP,isobutyryl-ACP + H+ + Malonyl-[acyl-carrier protein] -> 4-methyl-3-oxo-pentanoyl-ACP + acyl carrier protein + CO2  (cytosol)
   Genes: (g.2568.peg.4402 or g.2568.peg.1431) and g.2568.peg.4743

5. 4-methyl-3-oxo-pentanoyl-ACPNADP+ oxidoreductase, EC 1.1.1.100
   4-methyl-3-oxo-pentanoyl-ACP + H+ + NADPH <-> 4-methyl-3-hydroxy-pentanoyl-ACP + NADP+  (cytosol)
   Genes: g.2568.peg.3019 or g.2568.peg.385 or g.2568.peg.2310 or g.2568.peg.1391 or g.2568.peg.1692 or g.2568.peg.1528 or g.2568.peg.4857 or g.2568.peg.1010 or g.2568.peg.595 or g.2568.peg.1090 or g.2568.peg.336

6. 3-methylbutanoyl-ACPmalonyl-[acyl-carrier-protein] C-acyltransferase (decarboxylating), EC 2.3.1.41
   3-methylbutanoyl-ACP,isovaleryl-ACP + H+ + Malonyl-[acyl-carrier protein] -> 5-methyl-3-oxo-hexanoyl-ACP + acyl carrier protein + CO2  (cytosol)
   Genes: (g.2568.peg.1431 or g.2568.peg.4402) and g.2568.peg.4743

7. 5-methyl-3-oxo-hexanoyl-ACPNADP+ oxidoreductase, EC 1.1.1.100
   5-methyl-3-oxo-hexanoyl-ACP + H+ + NADPH <-> 5-methyl-3-hydroxy-hexanoyl-ACP + NADP+  (cytosol)
   Genes: g.2568.peg.1391 or g.2568.peg.1692 or g.2568.peg.385 or g.2568.peg.3019 or g.2568.peg.2310 or g.2568.peg.1010 or g.2568.peg.1090 or g.2568.peg.336 or g.2568.peg.595 or g.2568.peg.4857 or g.2568.peg.1528

8. 5-methyl-3-hydroxy-hexanoyl-ACP hydro-lyase, EC 4.2.1.59
   5-methyl-3-hydroxy-hexanoyl-ACP -> 5-methyl-trans-hex-2-enoyl-ACP + H2O  (cytosol)

9. 5mthex2eACP[c][e]:nad[c]P+ oxidoreductase (A-specific), EC 1.3.1.10
   5-methyl-trans-hex-2-enoyl-ACP + H+ + NADPH -> 5-methyl-hexanoyl-ACP + NADP+  (cytosol)
   Genes: g.2568.peg.2249

10. 5-methyl-hexanoyl-ACPmalonyl-[acyl-carrier-protein] C-acyltransferase (decarboxylating), EC 2.3.1.41
   5-methyl-hexanoyl-ACP + H+ + Malonyl-[acyl-carrier protein] -> 7-methyl-3-oxo-octanoyl-ACP + acyl carrier protein + CO2  (cytosol)
   Genes: (g.2568.peg.1431 or g.2568.peg.4402) and g.2568.peg.4743

11. 7-methyl-3-oxo-octanoyl-ACPNADP+ oxidoreductase, EC 1.1.1.100
   7-methyl-3-oxo-octanoyl-ACP + H+ + NADPH <-> 7-methyl-3-hydroxy-octanoyl-ACP + NADP+  (cytosol)
   Genes: g.2568.peg.1528 or g.2568.peg.4857 or g.2568.peg.1010 or g.2568.peg.595 or g.2568.peg.1090 or g.2568.peg.336 or g.2568.peg.3019 or g.2568.peg.2310 or g.2568.peg.385 or g.2568.peg.1391 or g.2568.peg.1692

12. 7-methyl-3-hydroxy-octanoyl-ACP hydro-lyase, EC 4.2.1.59
   7-methyl-3-hydroxy-octanoyl-ACP -> 7-methyl-trans-oct-2-enoyl-ACP + H2O  (cytosol)

13. 7mtoct2eACP[c][e]:nad[c]P+ oxidoreductase (A-specific), EC 1.3.1.10
   7-methyl-trans-oct-2-enoyl-ACP + H+ + NADPH -> 7-methyl-octanoyl-ACP + NADP+  (cytosol)
   Genes: g.2568.peg.2249

14. 7-methyl-octanoyl-ACPmalonyl-[acyl-carrier-protein] C-acyltransferase (decarboxylating), EC 2.3.1.41
   7-methyl-octanoyl-ACP + H+ + Malonyl-[acyl-carrier protein] -> 9-methyl-3-oxo-decanoyl-ACP + acyl carrier protein + CO2  (cytosol)
   Genes: g.2568.peg.4743 and (g.2568.peg.1431 or g.2568.peg.4402)

15. 9-methyl-3-oxo-decanoyl-ACPNADP+ oxidoreductase, EC 1.1.1.100
   9-methyl-3-oxo-decanoyl-ACP + H+ + NADPH <-> 9-methyl-3-hydroxy-decanoyl-ACP + NADP+  (cytosol)
   Genes: g.2568.peg.2310 or g.2568.peg.3019 or g.2568.peg.385 or g.2568.peg.1391 or g.2568.peg.1692 or g.2568.peg.1528 or g.2568.peg.1010 or g.2568.peg.1090 or g.2568.peg.336 or g.2568.peg.595 or g.2568.peg.4857

16. 9-methyl-3-hydroxy-decanoyl-ACP hydro-lyase, EC 4.2.1.59
   9-methyl-3-hydroxy-decanoyl-ACP -> 9-methyl-trans-dec-2-enoyl-ACP + H2O  (cytosol)

17. 9mtdec2eACP[c][e]:nad[c]P+ oxidoreductase (A-specific, EC 1.3.1.10
   9-methyl-trans-dec-2-enoyl-ACP + H+ + NADPH -> 9-methyl-decanoyl-ACP + NADP+  (cytosol)
   Genes: g.2568.peg.2249

18. 9-methyl-decanoyl-ACPmalonyl-[acyl-carrier-protein] C-acyltransferase (decarboxylating), EC 2.3.1.41
   9-methyl-decanoyl-ACP + H+ + Malonyl-[acyl-carrier protein] -> 11-methyl-3-oxo-dodecanoyl-ACP + acyl carrier protein + CO2  (cytosol)
   Genes: g.2568.peg.4743 and (g.2568.peg.1431 or g.2568.peg.4402)

19. 11-methyl-3-oxo-dodecanoyl-ACPNADP+ oxidoreductase, EC 1.1.1.100
   11-methyl-3-oxo-dodecanoyl-ACP + H+ + NADPH <-> 11-methyl-3-hydroxy-dodecanoyl-ACP + NADP+  (cytosol)
   Genes: g.2568.peg.1090 or g.2568.peg.336 or g.2568.peg.595 or g.2568.peg.1010 or g.2568.peg.4857 or g.2568.peg.1528 or g.2568.peg.1692 or g.2568.peg.1391 or g.2568.peg.385 or g.2568.peg.3019 or g.2568.peg.2310

20. 11-methyl-3-hydroxy-dodecanoyl-ACP hydro-lyase, EC 4.2.1.59
   11-methyl-3-hydroxy-dodecanoyl-ACP -> 11-methyl-trans-dodec-2-enoyl-ACP + H2O  (cytosol)

21. 11mtddec2eACP[c][e]:nad[c]P+ oxidoreductase (A-specific), EC 1.3.1.10
   11-methyl-trans-dodec-2-enoyl-ACP + H+ + NADPH -> 11-methyl-dodecanoyl-ACP + NADP+  (cytosol)
   Genes: g.2568.peg.2249

22. 11-methyl-dodecanoyl-ACPmalonyl-[acyl-carrier-protein] C-acyltransferase (decarboxylating), EC 2.3.1.41
   11-methyl-dodecanoyl-ACP + H+ + Malonyl-[acyl-carrier protein] -> 13-methyl-3-oxo-tetra-decanoyl-ACP + acyl carrier protein + CO2  (cytosol)
   Genes: g.2568.peg.4743 and (g.2568.peg.4402 or g.2568.peg.1431)

23. 13-methyl-3-oxo-tetra-decanoyl-ACPNADP+ oxidoreductase, EC 1.1.1.100
   13-methyl-3-oxo-tetra-decanoyl-ACP + H+ + NADPH <-> 13-methyl-3-hydroxy-tetra-decanoyl-ACP + NADP+  (cytosol)
   Genes: g.2568.peg.4857 or g.2568.peg.336 or g.2568.peg.1090 or g.2568.peg.595 or g.2568.peg.1010 or g.2568.peg.1528 or g.2568.peg.1692 or g.2568.peg.1391 or g.2568.peg.385 or g.2568.peg.3019 or g.2568.peg.2310

24. 13-methyl-3-hydroxy-tetra-decanoyl-ACP hydro-lyase, EC 4.2.1.59
   13-methyl-3-hydroxy-tetra-decanoyl-ACP -> 13-methyl-trans-tetra-dec-2-enoyl-ACP + H2O  (cytosol)

25. 13mtmrs2eACP[c][e]:nad[c]P+ oxidoreductase (A-specific), EC 1.3.1.10
   13-methyl-trans-tetra-dec-2-enoyl-ACP + H+ + NADPH -> 13-methyl-tetra-decanoyl-ACP + NADP+  (cytosol)
   Genes: g.2568.peg.2249

26. 13-methyl-tetra-decanoyl-ACPmalonyl-[acyl-carrier-protein] C-acyltransferase (decarboxylating), EC 2.3.1.41
   13-methyl-tetra-decanoyl-ACP + H+ + Malonyl-[acyl-carrier protein] -> 15-methyl-3-oxo-hexa-decanoyl-ACP + acyl carrier protein + CO2  (cytosol)
   Genes: (g.2568.peg.1431 or g.2568.peg.4402) and g.2568.peg.4743

27. 15-methyl-3-oxo-hexa-decanoyl-ACPNADP+ oxidoreductase, EC 1.1.1.100
   15-methyl-3-oxo-hexa-decanoyl-ACP + H+ + NADPH <-> 15-methyl-3-hydroxy-hexa-decanoyl-ACP + NADP+  (cytosol)
   Genes: g.2568.peg.1010 or g.2568.peg.336 or g.2568.peg.1090 or g.2568.peg.595 or g.2568.peg.4857 or g.2568.peg.1528 or g.2568.peg.1391 or g.2568.peg.1692 or g.2568.peg.385 or g.2568.peg.3019 or g.2568.peg.2310

28. 15-methyl-3-hydroxy-hexa-decanoyl-ACP hydro-lyase, EC 4.2.1.59
   15-methyl-3-hydroxy-hexa-decanoyl-ACP -> 15-methyl-trans-hexa-dec-2-enoyl-ACP + H2O  (cytosol)

29. 15mtpalm2eACP[c][e]:nad[c]P+ oxidoreductase (A-specific), EC 1.3.1.10
   15-methyl-trans-hexa-dec-2-enoyl-ACP + H+ + NADPH -> 15-methyl-hexa-decanoyl-ACP + NADP+  (cytosol)
   Genes: g.2568.peg.2249

30. 15-methyl-trans-hexa-dec-2-enoyl-ACPNAD+ oxidoreductase (A-specific), EC 1.3.1.9
   15-methyl-trans-hexa-dec-2-enoyl-ACP + H+ + NADH -> 15-methyl-hexa-decanoyl-ACP + NAD+  (cytosol)
   Genes: g.2568.peg.2125

31. 13-methyl-trans-tetra-dec-2-enoyl-ACPNAD+ oxidoreductase (A-specific), EC 1.3.1.9
   13-methyl-trans-tetra-dec-2-enoyl-ACP + H+ + NADH -> 13-methyl-tetra-decanoyl-ACP + NAD+  (cytosol)
   Genes: g.2568.peg.2125

32. 11-methyl-trans-dodec-2-enoyl-ACPNAD+ oxidoreductase (A-specific), EC 1.3.1.9
   11-methyl-trans-dodec-2-enoyl-ACP + H+ + NADH -> 11-methyl-dodecanoyl-ACP + NAD+  (cytosol)
   Genes: g.2568.peg.2125

33. 9-methyl-trans-dec-2-enoyl-ACPNAD+ oxidoreductase (A-specific), EC 1.3.1.9
   9-methyl-trans-dec-2-enoyl-ACP + H+ + NADH -> 9-methyl-decanoyl-ACP + NAD+  (cytosol)
   Genes: g.2568.peg.2125

34. 7-methyl-trans-oct-2-enoyl-ACPNAD+ oxidoreductase (A-specific), EC 1.3.1.9
   7-methyl-trans-oct-2-enoyl-ACP + H+ + NADH -> 7-methyl-octanoyl-ACP + NAD+  (cytosol)
   Genes: g.2568.peg.2125

35. 5-methyl-trans-hex-2-enoyl-ACPNAD+ oxidoreductase (A-specific), EC 1.3.1.9
   5-methyl-trans-hex-2-enoyl-ACP + H+ + NADH -> 5-methyl-hexanoyl-ACP + NAD+  (cytosol)
   Genes: g.2568.peg.2125

36. 4-methyl-3-oxo-hexanoyl-ACPmalonyl-[acyl-carrier-protein] C-acyltransferase (decarboxylating), EC 2.3.1.41
   2-methylbutanoyl-ACP,2-methylbutyryl-ACP + H+ + Malonyl-[acyl-carrier protein] -> 4-methyl-3-oxo-hexanoyl-ACP + acyl carrier protein + CO2  (cytosol)
   Genes: (g.2568.peg.4402 or g.2568.peg.1431) and g.2568.peg.4743

37. 4-methyl-3-oxo-hexanoyl-ACPNADP+ oxidoreductase, EC 1.1.1.100
   4-methyl-3-oxo-hexanoyl-ACP + H+ + NADPH <-> 4-methyl-3-hydroxy-hexanoyl-ACP + NADP+  (cytosol)
   Genes: g.2568.peg.1528 or g.2568.peg.4857 or g.2568.peg.1010 or g.2568.peg.1090 or g.2568.peg.336 or g.2568.peg.595 or g.2568.peg.2310 or g.2568.peg.3019 or g.2568.peg.385 or g.2568.peg.1391 or g.2568.peg.1692

38. 4-methyl-3-hydroxy-hexanoyl-ACP hydro-lyase, EC 4.2.1.59
   4-methyl-3-hydroxy-hexanoyl-ACP -> 4-methyl-trans-hex-2-enoyl-ACP + H2O  (cytosol)

39. 4mthex2eACP[c][e]:nad[c]P+ oxidoreductase (A-specific), EC 1.3.1.10
   4-methyl-trans-hex-2-enoyl-ACP + H+ + NADPH -> 4-methyl-hexanoyl-ACP + NADP+  (cytosol)
   Genes: g.2568.peg.2249

40. 4-methyl-hexanoyl-ACPmalonyl-[acyl-carrier-protein] C-acyltransferase (decarboxylating), EC 2.3.1.41
   4-methyl-hexanoyl-ACP + H+ + Malonyl-[acyl-carrier protein] -> 6-methyl-3-oxo-octanoyl-ACP + acyl carrier protein + CO2  (cytosol)
   Genes: (g.2568.peg.4402 or g.2568.peg.1431) and g.2568.peg.4743

41. 6-methyl-3-oxo-octanoyl-ACPNADP+ oxidoreductase, EC 1.1.1.100
   6-methyl-3-oxo-octanoyl-ACP + H+ + NADPH <-> 6-methyl-3-hydroxy-octanoyl-ACP + NADP+  (cytosol)
   Genes: g.2568.peg.1692 or g.2568.peg.1391 or g.2568.peg.385 or g.2568.peg.3019 or g.2568.peg.2310 or g.2568.peg.1090 or g.2568.peg.336 or g.2568.peg.595 or g.2568.peg.1010 or g.2568.peg.4857 or g.2568.peg.1528

42. 6-methyl-3-hydroxy-octanoyl-ACP hydro-lyase, EC 4.2.1.59
   6-methyl-3-hydroxy-octanoyl-ACP -> 6-methyl-trans-oct-2-enoyl-ACP + H2O  (cytosol)

43. 6mtoct2eACP[c][e]:nad[c]P+ oxidoreductase (A-specific), EC 1.3.1.10
   6-methyl-trans-oct-2-enoyl-ACP + H+ + NADPH -> 6-methyl-octanoyl-ACP + NADP+  (cytosol)
   Genes: g.2568.peg.2249

44. 6-methyl-octanoyl-ACPmalonyl-[acyl-carrier-protein] C-acyltransferase (decarboxylating), EC 2.3.1.41
   6-methyl-octanoyl-ACP + H+ + Malonyl-[acyl-carrier protein] -> 8-methyl-3-oxo-decanoyl-ACP + acyl carrier protein + CO2  (cytosol)
   Genes: (g.2568.peg.4402 or g.2568.peg.1431) and g.2568.peg.4743

45. 8-methyl-3-oxo-decanoyl-ACPNADP+ oxidoreductase, EC 1.1.1.100
   8-methyl-3-oxo-decanoyl-ACP + H+ + NADPH <-> 8-methyl-3-hydroxy-decanoyl-ACP + NADP+  (cytosol)
   Genes: g.2568.peg.336 or g.2568.peg.1090 or g.2568.peg.595 or g.2568.peg.1010 or g.2568.peg.4857 or g.2568.peg.1528 or g.2568.peg.1692 or g.2568.peg.1391 or g.2568.peg.3019 or g.2568.peg.385 or g.2568.peg.2310

46. 8-methyl-3-hydroxy-decanoyl-ACP hydro-lyase, EC 4.2.1.59
   8-methyl-3-hydroxy-decanoyl-ACP -> 8-methyl-trans-dec-2-enoyl-ACP + H2O  (cytosol)

47. 8mtdec2eACP[c][e]:nad[c]P+ oxidoreductase (A-specific), EC 1.3.1.10
   8-methyl-trans-dec-2-enoyl-ACP + H+ + NADPH -> 8-methyl-decanoyl-ACP + NADP+  (cytosol)
   Genes: g.2568.peg.2249

48. 8-methyl-decanoyl-ACPmalonyl-[acyl-carrier-protein] C-acyltransferase (decarboxylating), EC 2.3.1.41
   8-methyl-decanoyl-ACP + H+ + Malonyl-[acyl-carrier protein] -> 10-methyl-3-oxo-dodecanoyl-ACP + acyl carrier protein + CO2  (cytosol)
   Genes: g.2568.peg.4743 and (g.2568.peg.4402 or g.2568.peg.1431)

49. 10-methyl-3-oxo-dodecanoyl-ACPNADP+ oxidoreductase, EC 1.1.1.100
   10-methyl-3-oxo-dodecanoyl-ACP + H+ + NADPH <-> 10-methyl-3-hydroxy-dodecanoyl-ACP + NADP+  (cytosol)
   Genes: g.2568.peg.1391 or g.2568.peg.1692 or g.2568.peg.3019 or g.2568.peg.2310 or g.2568.peg.385 or g.2568.peg.4857 or g.2568.peg.1010 or g.2568.peg.336 or g.2568.peg.1090 or g.2568.peg.595 or g.2568.peg.1528

50. 10-methyl-3-hydroxy-dodecanoyl-ACP hydro-lyase, EC 4.2.1.59
   10-methyl-3-hydroxy-dodecanoyl-ACP -> 10-methyl-trans-dodec-2-enoyl-ACP + H2O  (cytosol)

51. 10mtddec2eACP[c][e]:nad[c]P+ oxidoreductase (A-specific), EC 1.3.1.10
   10-methyl-trans-dodec-2-enoyl-ACP + H+ + NADPH -> 10-methyl-dodecanoyl-ACP + NADP+  (cytosol)
   Genes: g.2568.peg.2249

52. 10-methyl-dodecanoyl-ACPmalonyl-[acyl-carrier-protein] C-acyltransferase (decarboxylating), EC 2.3.1.41
   10-methyl-dodecanoyl-ACP + H+ + Malonyl-[acyl-carrier protein] -> 12-methyl-3-oxo-tetra-decanoyl-ACP + acyl carrier protein + CO2  (cytosol)
   Genes: g.2568.peg.4743 and (g.2568.peg.1431 or g.2568.peg.4402)

53. 12-methyl-3-oxo-tetra-decanoyl-ACPNADP+ oxidoreductase, EC 1.1.1.100
   12-methyl-3-oxo-tetra-decanoyl-ACP + H+ + NADPH <-> 12-methyl-3-hydroxy-tetra-decanoyl-ACP + NADP+  (cytosol)
   Genes: g.2568.peg.1528 or g.2568.peg.1010 or g.2568.peg.336 or g.2568.peg.1090 or g.2568.peg.595 or g.2568.peg.4857 or g.2568.peg.3019 or g.2568.peg.385 or g.2568.peg.2310 or g.2568.peg.1391 or g.2568.peg.1692

54. 12-methyl-3-hydroxy-tetra-decanoyl-ACP hydro-lyase, EC 4.2.1.59
   12-methyl-3-hydroxy-tetra-decanoyl-ACP -> 12-methyl-trans-tetra-dec-2-enoyl-ACP + H2O  (cytosol)

55. 12mtmrs2eACP[c][e]:nad[c]P+ oxidoreductase (A-specific), EC 1.3.1.10
   12-methyl-trans-tetra-dec-2-enoyl-ACP + H+ + NADPH -> 12-methyl-tetra-decanoyl-ACP + NADP+  (cytosol)
   Genes: g.2568.peg.2249

56. 12-methyl-tetra-decanoyl-ACPmalonyl-[acyl-carrier-protein] C-acyltransferase (decarboxylating), EC 2.3.1.41
   12-methyl-tetra-decanoyl-ACP + H+ + Malonyl-[acyl-carrier protein] -> 14-methyl-3-oxo-hexa-decanoyl-ACP + acyl carrier protein + CO2  (cytosol)
   Genes: (g.2568.peg.4402 or g.2568.peg.1431) and g.2568.peg.4743

57. 14-methyl-3-oxo-hexa-decanoyl-ACPNADP+ oxidoreductase, EC 1.1.1.100
   14-methyl-3-oxo-hexa-decanoyl-ACP + H+ + NADPH <-> 14-methyl-3-hydroxy-hexa-decanoyl-ACP + NADP+  (cytosol)
   Genes: g.2568.peg.595 or g.2568.peg.1090 or g.2568.peg.336 or g.2568.peg.1010 or g.2568.peg.4857 or g.2568.peg.1528 or g.2568.peg.1692 or g.2568.peg.1391 or g.2568.peg.385 or g.2568.peg.3019 or g.2568.peg.2310

58. 14-methyl-3-hydroxy-hexa-decanoyl-ACP hydro-lyase, EC 4.2.1.59
   14-methyl-3-hydroxy-hexa-decanoyl-ACP -> 14-methyl-trans-hexa-dec-2-enoyl-ACP + H2O  (cytosol)

59. 14mtpalm2eACP[c][e]:nad[c]P+ oxidoreductase (A-specific), EC 1.3.1.10
   14-methyl-trans-hexa-dec-2-enoyl-ACP + H+ + NADPH -> 14-methyl-hexa-decanoyl-ACP + NADP+  (cytosol)
   Genes: g.2568.peg.2249

60. 14-methyl-trans-hexa-dec-2-enoyl-ACPNAD+ oxidoreductase (A-specific), EC 1.3.1.9
   14-methyl-trans-hexa-dec-2-enoyl-ACP + H+ + NADH -> 14-methyl-hexa-decanoyl-ACP + NAD+  (cytosol)
   Genes: g.2568.peg.2125

61. 12-methyl-trans-tetra-dec-2-enoyl-ACPNAD+ oxidoreductase (A-specific), EC 1.3.1.9
   12-methyl-trans-tetra-dec-2-enoyl-ACP + H+ + NADH -> 12-methyl-tetra-decanoyl-ACP + NAD+  (cytosol)
   Genes: g.2568.peg.2125

62. 10-methyl-trans-dodec-2-enoyl-ACPNAD+ oxidoreductase (A-specific), EC 1.3.1.9
   10-methyl-trans-dodec-2-enoyl-ACP + H+ + NADH -> 10-methyl-dodecanoyl-ACP + NAD+  (cytosol)
   Genes: g.2568.peg.2125

63. 8-methyl-trans-dec-2-enoyl-ACPNAD+ oxidoreductase (A-specific), EC 1.3.1.9
   8-methyl-trans-dec-2-enoyl-ACP + H+ + NADH -> 8-methyl-decanoyl-ACP + NAD+  (cytosol)
   Genes: g.2568.peg.2125

64. 6-methyl-trans-oct-2-enoyl-ACPNAD+ oxidoreductase (A-specific), EC 1.3.1.9
   6-methyl-trans-oct-2-enoyl-ACP + H+ + NADH -> 6-methyl-octanoyl-ACP + NAD+  (cytosol)
   Genes: g.2568.peg.2125

65. 4-methyl-trans-hex-2-enoyl-ACPNAD+ oxidoreductase (A-specific), EC 1.3.1.9
   4-methyl-trans-hex-2-enoyl-ACP + H+ + NADH -> 4-methyl-hexanoyl-ACP + NAD+  (cytosol)
   Genes: g.2568.peg.2125

66. enoyl-[acyl-carrier-protein] reductase (NADH) (n-C10:0), EC 1.3.1.9
   H+ + NADH + trans-Dec-2-enoyl-[acyl-carrier protein] -> Decanoyl-ACP (n-C10:0ACP) + NAD+  (cytosol)
   Genes: g.2568.peg.2125

67. 3-oxoacyl-[acyl-carrier-protein] synthase (n-C12:0), EC 2.3.1.41
   Decanoyl-ACP (n-C10:0ACP) + H+ + Malonyl-[acyl-carrier protein] -> 3-Oxododecanoyl-[acyl-carrier protein] + acyl carrier protein + CO2  (cytosol)
   Genes: g.2568.peg.4743 and (g.2568.peg.4402 or g.2568.peg.1431)

68. 3-oxoacyl-[acyl-carrier-protein] reductase (n-C12:0), EC 1.1.1.100
   3-Oxododecanoyl-[acyl-carrier protein] + H+ + NADPH <-> (R)-3-Hydroxydodecanoyl-[acyl-carrier protein] + NADP+  (cytosol)
   Genes: g.2568.peg.1528 or g.2568.peg.1010 or g.2568.peg.595 or g.2568.peg.1090 or g.2568.peg.336 or g.2568.peg.4857 or g.2568.peg.385 or g.2568.peg.3019 or g.2568.peg.2310 or g.2568.peg.1391 or g.2568.peg.1692

69. enoyl-[acyl-carrier-protein] reductase (NADPH) (n-C10:0), EC 1.3.1.10
   H+ + NADPH + trans-Dec-2-enoyl-[acyl-carrier protein] -> Decanoyl-ACP (n-C10:0ACP) + NADP+  (cytosol)
   Genes: g.2568.peg.2249

70. 10mtundec2eACP[c][e]:nad[c]P+ oxidoreductase (A-specific), EC 1.3.1.10
   10-methyl-trans-undec-2-enoyl-ACP + H+ + NADPH -> 10-methyl-undecanoyl-ACP + NADP+  (cytosol)
   Genes: g.2568.peg.2249

71. 10-methyl-undecanoyl-ACPmalonyl-[acyl-carrier-protein] C-acyltransferase (decarboxylating), EC 2.3.1.41
   10-methyl-undecanoyl-ACP + H+ + Malonyl-[acyl-carrier protein] -> 12-methyl-3-oxo-tridecanoyl-ACP + acyl carrier protein + CO2  (cytosol)
   Genes: (g.2568.peg.4402 or g.2568.peg.1431) and g.2568.peg.4743

72. 12-methyl-3-oxo-tridecanoyl-ACPNADP+ oxidoreductase, EC 1.1.1.100
   12-methyl-3-oxo-tridecanoyl-ACP + H+ + NADPH <-> 12-methyl-3-hydroxy-tridecanoyl-ACP + NADP+  (cytosol)
   Genes: g.2568.peg.1528 or g.2568.peg.4857 or g.2568.peg.336 or g.2568.peg.1090 or g.2568.peg.595 or g.2568.peg.1010 or g.2568.peg.3019 or g.2568.peg.2310 or g.2568.peg.385 or g.2568.peg.1692 or g.2568.peg.1391

73. 10-methyl-trans-undec-2-enoyl-ACPNAD+ oxidoreductase (A-specific), EC 1.3.1.9
   10-methyl-trans-undec-2-enoyl-ACP + H+ + NADH -> 10-methyl-undecanoyl-ACP + NAD+  (cytosol)
   Genes: g.2568.peg.2125

74. enoyl-[acyl-carrier-protein] reductase (NADH) (n-C12:0), EC 1.3.1.9
   H+ + NADH + trans-Dodec-2-enoyl-[acyl-carrier protein] -> Dodecanoyl-ACP (n-C12:0ACP) + NAD+  (cytosol)
   Genes: g.2568.peg.2125

75. 3-oxoacyl-[acyl-carrier-protein] synthase (n-C14:0), EC 2.3.1.41
   Dodecanoyl-ACP (n-C12:0ACP) + H+ + Malonyl-[acyl-carrier protein] -> 3-Oxotetradecanoyl-[acyl-carrier protein] + acyl carrier protein + CO2  (cytosol)
   Genes: (g.2568.peg.1431 or g.2568.peg.4402) and g.2568.peg.4743

76. 3-oxoacyl-[acyl-carrier-protein] reductase (n-C14:0), EC 1.1.1.100
   3-Oxotetradecanoyl-[acyl-carrier protein] + H+ + NADPH <-> (R)-3-Hydroxytetradecanoyl-[acyl-carrier protein] + NADP+  (cytosol)
   Genes: g.2568.peg.2310 or g.2568.peg.3019 or g.2568.peg.385 or g.2568.peg.1692 or g.2568.peg.1391 or g.2568.peg.1528 or g.2568.peg.336 or g.2568.peg.1090 or g.2568.peg.595 or g.2568.peg.1010 or g.2568.peg.4857

77. enoyl-[acyl-carrier-protein] reductase (NADPH) (n-C12:0), EC 1.3.1.10
   H+ + NADPH + trans-Dodec-2-enoyl-[acyl-carrier protein] -> Dodecanoyl-ACP (n-C12:0ACP) + NADP+  (cytosol)
   Genes: g.2568.peg.2249